# Cell wall organisation > cell wall proteins > hydroxyproline-rich glycoprotein activities > arabinogalactan-protein activities

Organism: Trifolium pratense
Source: MapMan bin assignment (PLAZA 5.0)

Cell wall organisation > cell wall proteins > hydroxyproline-rich glycoprotein activities > arabinogalactan-protein activities > classical arabinogalactan protein (9):
- TPR.G15542
- TPR.G11601
- TPR.G24096
- TPR.G31431
- TPR.G16944
- TPR.G30990
- TPR.G13550
- TPR.G2883
- TPR.G1519

Cell wall organisation > cell wall proteins > hydroxyproline-rich glycoprotein activities > arabinogalactan-protein activities > lysine-rich arabinogalactan protein (2):
TPR.G23899 TPR.G26876

Cell wall organisation > cell wall proteins > hydroxyproline-rich glycoprotein activities > arabinogalactan-protein activities > Fasciclin-type arabinogalactan protein (FLA) (24):
- TPR.G6727
- TPR.G24096
- TPR.G4217
- TPR.G15548
- TPR.G4564
- TPR.G30928
- TPR.G4553
- TPR.G15071
- TPR.G11538
- TPR.G35890
- TPR.G15546
- TPR.G11523
- TPR.G18264
- TPR.G26916
- TPR.G12060
- TPR.G15564
- TPR.G35980
- TPR.G6444
- TPR.G18059
- TPR.G24442
- TPR.G4843
- TPR.G6795
- TPR.G11593
- TPR.G34445

Cell wall organisation > cell wall proteins > hydroxyproline-rich glycoprotein activities > arabinogalactan-protein activities > Xylogen-type arabinogalactan protein (XYP/XYLP) (11):
TPR.G13623 TPR.G13625 TPR.G22752 TPR.G24284 TPR.G27144 TPR.G27880 TPR.G32859 TPR.G35230 TPR.G38049 TPR.G5508 TPR.G5732

Cell wall organisation > cell wall proteins > hydroxyproline-rich glycoprotein activities > arabinogalactan-protein activities > arabinogalactan protein glycosylation (8):
TPR.G12636 TPR.G14034 TPR.G18772 TPR.G26223 TPR.G26723 TPR.G38381 TPR.G40180 TPR.G6697

Identifier: 21.4.1.1
Parent bin: Cell wall organisation > cell wall proteins > hydroxyproline-rich glycoprotein activities
Child terms with annotated genes: Cell wall organisation > cell wall proteins > hydroxyproline-rich glycoprotein activities > arabinogalactan-protein activities > classical arabinogalactan protein (9); Cell wall organisation > cell wall proteins > hydroxyproline-rich glycoprotein activities > arabinogalactan-protein activities > lysine-rich arabinogalactan protein (2); Cell wall organisation > cell wall proteins > hydroxyproline-rich glycoprotein activities > arabinogalactan-protein activities > Fasciclin-type arabinogalactan protein (FLA) (24); Cell wall organisation > cell wall proteins > hydroxyproline-rich glycoprotein activities > arabinogalactan-protein activities > Xylogen-type arabinogalactan protein (XYP/XYLP) (11); Cell wall organisation > cell wall proteins > hydroxyproline-rich glycoprotein activities > arabinogalactan-protein activities > arabinogalactan protein glycosylation (8)
